Predicted complex ALDH1A2-ANKRD33-CA4-GAL and others
Organism: Homo sapiens
Complex Portal accession: CPX-17339

Components:
ALDH1A2 (Retinal dehydrogenase 2, UniProt O94788)
GAL (Galanin peptides, UniProt P22466)
CA4 (Carbonic anhydrase 4, UniProt P22748)
OR3A1 (Olfactory receptor 3A1, UniProt P47881)
ANKRD33 (Photoreceptor ankyrin repeat protein, UniProt Q7Z3H0)

hu.MAP: huMAP3_05195.1
Evidence: machine learning method evidence used in automatic assertion (ECO:0008004)